AMP biosynthesis via salvage pathway in Kushneria sinocarnis

Class: Purine metabolism. Proteins placed by automatic annotation (unreviewed entries).

Sub-pathway: AMP from ADP
Step 1 of 1: adenylate kinase (EC 2.7.4.3). Genes: adk (C7446_0637, A0A420WZ79)
  AMP + ATP = 2 ADP [RHEA:12973]

Sub-pathway: AMP from adenine
Step 1 of 1: adenine phosphoribosyltransferase (EC 2.4.2.7). Genes: apt (C7446_0964, A0A420WXW8)
  AMP + diphosphate = 5-phospho-alpha-D-ribose 1-diphosphate + adenine [RHEA:16609]
